A KEGG organism pathway
Organism: Streptomyces huasconensis (Prokaryotes > Bacteria > Actinomycetota > Streptomyces)
Genes are placed on KEGG's reference pathway by orthology. The organism may not use every step.

## Reactions
* dTDP-glucose => dTDP-4-oxo-6-deoxy-D-glucose. dTDP-glucose <=> dTDP-4-oxo-6-deoxy-D-glucose + H2O (R06513, EC 4.2.1.46). Catalysed by dTDP-glucose 4,6-dehydratase: rfbB (J2N69_28800), J2N69_29980, J2N69_30040, rfbB (J2N69_05360).
* dTDP-4-oxo-6-deoxy-D-glucose => dTDP-3,4-dioxo-2,6-dideoxy-D-glucose. dTDP-4-oxo-6-deoxy-D-glucose <=> dTDP-3,4-dioxo-2,6-dideoxy-D-glucose + H2O (R05518, EC 4.2.1.159). Catalysed by dTDP-4-dehydro-6-deoxy-alpha-D-glucopyranose 2,3-dehydratase: J2N69_28810.

Name of this pathway: Biosynthesis of vancomycin group antibiotics - Streptomyces huasconensis
KEGG pathway shk01055
Class: Metabolism > Metabolism of terpenoids and polyketides
